Vesicle trafficking > exocytic trafficking > Exocyst complex > component SEC3
Oryza sativa Kitaake, MapMan bin assignment (PLAZA 5.0)

Identifier: 22.5.1.2
Parent bin: Vesicle trafficking > exocytic trafficking > Exocyst complex

Genes assigned to this bin (2):
- OsKitaake03g261900
- OsKitaake11g103200
